Galactose metabolism - Paracoccus jeotgali
KEGG pathway paru00052
Organism: Paracoccus jeotgali (Prokaryotes > Bacteria > Alphaproteobacteria > Paracoccus)
The steps and any description are KEGG's general ones. This genome's genes are matched to them by orthology.
Class: Metabolism > Carbohydrate metabolism

## Reactions
* UDP-alpha-D-galactose <=> UDP-glucose. UDP-glucose <=> UDP-alpha-D-galactose (R00291, EC 5.1.3.2). Catalysed by UDP-glucose 4-epimerase: CYR75_10445, galE (CYR75_11245).
* 2-Dehydro-3-deoxy-D-galactonate => 2-Dehydro-3-deoxy-6-phospho-D-galactonate. ATP + 2-Dehydro-3-deoxy-D-galactonate <=> ADP + 2-Dehydro-3-deoxy-6-phospho-D-galactonate (R03387, EC 2.7.1.58). Catalysed by 2-dehydro-3-deoxygalactonokinase: CYR75_13920.
* D-Tagatose 6-phosphate <=> D-Tagatose 1,6-bisphosphate. D-Tagatose 6-phosphate + ATP <=> D-Tagatose 1,6-bisphosphate + ADP (R03236, EC 2.7.1.11). Catalysed by 6-phosphofructokinase 2: CYR75_09330.
* D-Tagatose 6-phosphate <=> D-Tagatose 1,6-bisphosphate. CTP + D-Tagatose 6-phosphate <=> CDP + D-Tagatose 1,6-bisphosphate (R03237, EC 2.7.1.11). Catalysed by 6-phosphofructokinase 2: CYR75_09330.
* D-Tagatose 6-phosphate <=> D-Tagatose 1,6-bisphosphate. UTP + D-Tagatose 6-phosphate <=> UDP + D-Tagatose 1,6-bisphosphate (R03238, EC 2.7.1.11). Catalysed by 6-phosphofructokinase 2: CYR75_09330.
* D-Tagatose 6-phosphate <=> D-Tagatose 1,6-bisphosphate. ITP + D-Tagatose 6-phosphate <=> IDP + D-Tagatose 1,6-bisphosphate (R03239, EC 2.7.1.11). Catalysed by 6-phosphofructokinase 2: CYR75_09330.
* alpha-D-Glucose <=> alpha-D-Glucose 6-phosphate. ATP + alpha-D-Glucose <=> ADP + alpha-D-Glucose 6-phosphate (R01786, EC 2.7.1.2). Catalysed by glucokinase: CYR75_12905.
* Sucrose => D-Glucose + D-Fructose. Sucrose + H2O <=> D-Fructose + D-Glucose (R00801, EC 3.2.1.20). Catalysed by alpha-glucosidase: CYR75_09725.
* D-Glucose 1-phosphate <=> UDP-glucose. UTP + D-Glucose 1-phosphate <=> Diphosphate + UDP-glucose (R00289, EC 2.7.7.9). Catalysed by UTP--glucose-1-phosphate uridylyltransferase: CYR75_11240.
* D-Glucose 1-phosphate <=> alpha-D-Glucose 6-phosphate (R00959, EC 5.4.2.2). Catalysed by phosphoglucomutase: CYR75_03410.
